Organism: Flammeovirga pectinis. Proteins placed by automatic annotation (unreviewed entries).

Sub-pathway: 3-deoxy-D-manno-octulosonate from D-ribulose 5-phosphate
Step 2 of 3: 3-deoxy-8-phosphooctulonate synthase (EC 2.5.1.55). Genes: EI427_01900 (A0A3Q9FN65)
  D-arabinose 5-phosphate + phosphoenolpyruvate + H2O = 3-deoxy-alpha-D-manno-2-octulosonate-8-phosphate + phosphate [RHEA:14053]

Pathway: 3-deoxy-D-manno-octulosonate biosynthesis (carbohydrate biosynthesis) in Flammeovirga pectinis.
